Chorismate biosynthesis in Secundilactobacillus collinoides

Class: Metabolic intermediate biosynthesis. Proteins placed by automatic annotation (unreviewed entries).

Sub-pathway: chorismate from D-erythrose 4-phosphate and phosphoenolpyruvate
Step 2 of 7: 3-dehydroquinate synthase (EC 4.2.3.4). Genes: aroB (TY91_01830, A0A161XWZ9), aroB (TY91_01785, A0A166HRC7)
  7-phospho-2-dehydro-3-deoxy-D-arabino-heptonate = 3-dehydroquinate + phosphate [RHEA:21968]
Step 3 of 7: 3-dehydroquinate dehydratase (EC 4.2.1.10). Genes: aroD (TY91_01810, A0A161V8G3), aroD (TY91_01535, A0A166HQG4)
  3-dehydroquinate = 3-dehydroshikimate + H2O [RHEA:21096]
Step 4 of 7: shikimate dehydrogenase (NADP(+)) (EC 1.1.1.25); quinate/shikimate dehydrogenase [NAD(P)(+)] (EC 1.1.1.282); quinate/shikimate dehydrogenase (NAD(+)) (EC 1.1.1.24). Genes: aroE (TY91_01800, A0A166HRE7)
  shikimate + NADP(+) = 3-dehydroshikimate + NADPH + H(+) [RHEA:17737]
  shikimate + NAD(+) = 3-dehydroshikimate + NADH + H(+) [RHEA:17741]
  L-quinate + NAD(+) = 3-dehydroquinate + NADH + H(+) [RHEA:22364]
Step 4 of 7: shikimate dehydrogenase (NADP(+)) (EC 1.1.1.25); quinate/shikimate dehydrogenase [NAD(P)(+)] (EC 1.1.1.282); quinate/shikimate dehydrogenase (NAD(+)) (EC 1.1.1.24). Genes: aroE (TY91_01775, A0A161XWZ1)
  shikimate + NADP(+) = 3-dehydroshikimate + NADPH + H(+) [RHEA:17737]
  L-quinate + NAD(+) = 3-dehydroquinate + NADH + H(+) [RHEA:22364]
  shikimate + NAD(+) = 3-dehydroshikimate + NADH + H(+) [RHEA:17741]
Step 5 of 7: shikimate kinase (EC 2.7.1.71). Genes: aroK (TY91_00960, A0A166HUL1)
  shikimate + ATP = 3-phosphoshikimate + ADP + H(+) [RHEA:13121]
Step 6 of 7: 3-phosphoshikimate 1-carboxyvinyltransferase (EC 2.5.1.19). Genes: aroA (TY91_00950, A0A161V8R9)
  3-phosphoshikimate + phosphoenolpyruvate = 5-O-(1-carboxyvinyl)-3-phosphoshikimate + phosphate [RHEA:21256]
Step 7 of 7: chorismate synthase (EC 4.2.3.5). Genes: aroC (TY91_00945, A0A161VLB8)
  5-O-(1-carboxyvinyl)-3-phosphoshikimate = chorismate + phosphate [RHEA:21020]
